DNA replication in Candidatus Nitrosotenuis cloacae

Class: Genetic information processing. Proteins placed by automatic annotation (unreviewed entries).

Member: ribonucleoside-diphosphate reductase (EC 1.17.4.1). Genes: SU86_005385 (A0A3G1B187)
  a 2'-deoxyribonucleoside 5'-diphosphate + [thioredoxin]-disulfide + H2O = a ribonucleoside 5'-diphosphate + [thioredoxin]-dithiol [RHEA:23252]
